Lysine biosynthesis in Cellulomonas septica
Subsystem of 285080.3 (emmamglass/ProbioticsAndWomensHealth), a genome-scale metabolic model of Cellulomonas septica. It holds 7 reactions and 18 genes.
The model file names no subsystems; reactions are grouped by the subsystem or pathway that their identifiers have in BiGG, VMH, KEGG or MetaCyc, so a group may be only a fragment of its pathway.
Gene identifiers with a prefix, such as celh:GXP71_01775, appear to be sequence matches in KEGG and can belong to other species.

1. DAP-decarboxylase, EC 4.1.1.20
   meso-2,6-Diaminopimelate + H+ → L-Lysine + CO2  (cytosol)
   Genes: celh:GXP71_01775

2. Succinyl-Coa:2,3,4,5-Tetrahydropyridine-2,6-Dicarboxylate N-Succinyltransferase, EC 2.3.1.117
   Succinyl-CoA + tetrahydrodipicolinate + H2O ⇌ N-Succinyl-L-2-amino-6-oxopimelate + CoA  (cytosol)
   Genes: slau:SLA_1436 or celh:GXP71_01385

3. N-Succinyl-L-2,6-Diaminoheptanedioate:2-Oxoglutarate Amino-Transferase, EC 2.6.1.17
   N-Succinyl-L-2,6-diaminopimelate + 2-Oxoglutarate ⇌ L-Glutamate + N-Succinyl-L-2-amino-6-oxopimelate  (cytosol)
   Genes: celh:GXP71_01655 or celh:GXP71_05110

4. 2-Aminoadipic Aminotransferase, EC 2.6.1.39
   L-2-Aminoadipate + 2-Oxoglutarate ⇌ L-Glutamate + 2-Oxoadipate  (cytosol)
   Genes: kbs:EPA93_25850 or sti:Sthe_2225 or scd:Spica_0930 or celh:GXP71_16565

5. N-Succinyl-LL-2,6-diaminoheptanedioate amidohydrolase, EC 3.5.1.18
   N-Succinyl-L-2,6-diaminopimelate + H2O ⇌ LL-2,6-Diaminopimelate + Succinate  (cytosol)
   Genes: celh:GXP71_01390 or pws:A7983_01480 or hezz:EO776_00870

6. Udp-N-Acetylmuramoyl-L-Alanyl-D-Glutamate:(L)-Meso-2,6-Diaminoheptanedioate Gamma-Ligase (Adp-Forming), EC 6.3.2.13
   UDP-N-acetylmuramoyl-L-alanyl-D-glutamate + ATP + meso-2,6-Diaminopimelate → UDP-N-acetylmuramoyl-L-alanyl-D-gamma-glutamyl-meso-2-6-diaminopimelate + ADP + Phosphate + H+  (cytosol)
   Genes: celh:GXP71_04845

7. UDP-N-acetylmuramoyl-L-alanyl-D-glutamyl-meso-2,6-diaminopimeloyl-D-alanyl-D-alanine synthetase, EC 6.3.2.10, 6.3.2.15
   Ala-Ala + UDP-N-acetylmuramoyl-L-alanyl-D-gamma-glutamyl-meso-2-6-diaminopimelate + ATP ⇌ UDP-N-acetylmuramoyl-L-alanyl-D-glutamyl-6-carboxy-L-lysyl-D-alanyl- D-alanine + ADP + Phosphate + H+  (cytosol)
   Genes: kgy:EHF36_10030 or hmo:HM1_1592 or celh:GXP71_04850 or salf:SMD44_08971 or thu:AC731_011185